Isoprenoid biosynthesis in Acetoanaerobium sticklandii DSM 519

Genome GCF_000196455.1 (Clostridia); 9 of 18 orthologous groups present.

- GpsA, Glycerol-3-phosphate dehydrogenase (COG0240; EC 1.1.1.94): CLOST_RS09515 (WP_013362095.1, 341 aa)
- LldD, Isopentenyl-diphosphate delta-isomerase (COG1304; EC 5.3.3.2): CLOST_RS05925 (WP_013361360.1, 342 aa)
- Dxr, 1-deoxy-D-xylulose 5-phosphate reductoisomerase (COG0743; EC 1.1.1.267): CLOST_RS08605 (WP_013361911.1, 389 aa)
- IspA, Geranylgeranyl pyrophosphate synthase (COG0142; EC 2.5.1.10): CLOST_RS06880 (WP_013361558.1, 295 aa), CLOST_RS07255 (WP_013361631.1, 311 aa)
- IspD, 2-C-methyl-D-erythritol 4-phosphate cytidylyltransferase (COG1211; EC 2.7.7.60): CLOST_RS11295 (WP_013362456.1, 233 aa)
- IspE, 4-diphosphocytidyl-2-C-methyl-D-erythritol 2-phosphate synthase (COG1947; EC 2.7.1.148): CLOST_RS04880 (WP_049779754.1, 291 aa)
- IspF, 2-C-methyl-D-erythritol 2,4-cyclodiphosphate synthase (COG0245; EC 4.6.1.12): CLOST_RS11290 (WP_013362455.1, 157 aa)
- IspG, 4-hydroxy-3-methylbut-2-enyl diphosphate synthase IspG/GcpE (COG0821; EC 1.17.7.1;EC 1.17.7.3): CLOST_RS08595 (WP_013361909.1, 348 aa)
- IspH, 4-Hydroxy-3-methylbut-2-enyl diphosphate reductase IspH (COG0761; EC 1.17.7.4): CLOST_RS07495 (WP_013361679.1, 278 aa)
Not found in this genome: GlpA (COG0578), DAK1 (COG2376), GldA (COG0371), PksG (COG3425), HMG1 (COG1257), ERG12 (COG1577), ERG8 (COG3890), MVD1 (COG3407), Idi (COG1443)
